(R)- and (S)-3-hydroxybutanoate biosynthesis (engineered) in Minicystis rosea
Subsystem of Minicystis-rosea (paromita98/RECONSTRUCTION-OF-GENOME-SCALE-METABOLIC-MODEL), a genome-scale metabolic model of Minicystis rosea. It holds 30 reactions and 14 genes.

- 2 Acetyl-CoA ⇌ CoA + Acetoacetyl-CoA in the cytosol. Acetyl-CoA:acetyl-CoA C-acetyltransferase (EC 2.3.1.16, 2.3.1.9), encoded by NZ_CP016211_1_11582027_11580825 or NZ_CP016211_1_11746248_11747453 or NZ_CP016211_1_11976313_11975165 or NZ_CP016211_1_12117659_12118888 or NZ_CP016211_1_13986125_13987357 or NZ_CP016211_1_3589610_3588408 or NZ_CP016211_1_3790429_3789248.
- NAD + (S)-3-Hydroxybutyryl-CoA ⇌ H+ + NADH + Acetoacetyl-CoA in the cytosol. (S)-3-Hydroxybutanoyl-CoA:NAD+ oxidoreductase (EC 1.1.1.35), encoded by NZ_CP016211_1_11580693_11578555 or NZ_CP016211_1_3588381_3586222.
- H+ + NADPH + Acetoacetyl-CoA → NADP + (R)-3-Hydroxybutanoyl-CoA in the cytosol. (R)-3-Hydroxybutanoyl-CoA:NADP+ oxidoreductase (EC 1.1.1.36), encoded by NZ_CP016211_1_11580720_11578555 or NZ_CP016211_1_3588339_3586228.
- 2 H+ + NADPH + Acetoacetyl-CoA → NADP + 3-Hydroxybutanoyl-CoA in the cytosol. (S)-3-Hydroxybutanoyl-CoA:NADP+ oxidoreductase (EC 1.1.1.36), encoded by NZ_CP016211_1_11580720_11578555 or NZ_CP016211_1_3588339_3586228 or NZ_CP016211_1_12355973_12355128.
- NAD + M_3_Hydroxybutyryl_CoA ⇌ 2 H+ + NADH + Acetoacetyl-CoA in the cytosol. 3_Hydroxybutyryl_CoA_reductase (EC 1.1.1.36), encoded by NZ_CP016211_1_11580720_11578555 or NZ_CP016211_1_3588339_3586228.
- Acetyl-CoA + Butyryl-CoA ⇌ CoA + 3-Oxohexanoyl-CoA in the cytosol. butanoyl-CoA:acetyl-CoA C-butanoyltransferase (EC 2.3.1.16, 2.3.1.9), encoded by NZ_CP016211_1_11582027_11580759 or NZ_CP016211_1_11746263_11747450.
- NAD + (S)-Hydroxyhexanoyl-CoA ⇌ H+ + NADH + 3-Oxohexanoyl-CoA in the cytosol. (S)-Hydroxyhexanoyl-CoA:NAD+ oxidoreductase (EC 1.1.1.35), encoded by NZ_CP016211_1_11580693_11578555 or NZ_CP016211_1_3588381_3586222.
- H+ + NADPH + 3-Oxohexanoyl-CoA ⇌ NADP + (R)-Hydroxyhexanoyl-CoA in the cytosol. (3R)-3-Hydroxyacyl-CoA:NADP+ oxidoreductase (EC 1.1.1.36), encoded by NZ_CP016211_1_11580720_11578555 or NZ_CP016211_1_3588339_3586228.
- NAD + (S)-3-Hydroxyhexadecanoyl-CoA ⇌ H+ + NADH + 3-Oxopalmitoyl-CoA in the cytosol. (S)-3-Hydroxyhexadecanoyl-CoA:NAD+ oxidoreductase (EC 1.1.1.35), encoded by NZ_CP016211_1_11580693_11578555 or NZ_CP016211_1_3588381_3586222.
- NAD + (S)-3-Hydroxydodecanoyl-CoA ⇌ H+ + NADH + 3-Oxododecanoyl-CoA in the cytosol. (S)-3-Hydroxydodecanoyl-CoA:NAD+ oxidoreductase (EC 1.1.1.35), encoded by NZ_CP016211_1_11580693_11578555 or NZ_CP016211_1_3588381_3586222.
- H+ + NADPH + 3-Oxododecanoyl-CoA ⇌ NADP + (R)-3-Hydroxydodecanoyl-CoA in the cytosol. (R)-Hydroxyacyl-CoA:NADP oxidoreductase (EC 1.1.1.36), encoded by NZ_CP016211_1_11580720_11578555 or NZ_CP016211_1_3588339_3586228.
- NAD + (S)-Hydroxydecanoyl-CoA ⇌ H+ + NADH + 3-Oxodecanoyl-CoA in the cytosol. (S)-Hydroxydecanoyl-CoA:NAD+ oxidoreductase (EC 1.1.1.35), encoded by NZ_CP016211_1_11580693_11578555 or NZ_CP016211_1_3588381_3586222.
- H+ + NADPH + 3-Oxodecanoyl-CoA ⇌ NADP + (R)-Hydroxydecanoyl-CoA in the cytosol. (3R)-3-Hydroxyacyl-CoA:NADP+ oxidoreductase (EC 1.1.1.36), encoded by NZ_CP016211_1_11580720_11578555 or NZ_CP016211_1_3588339_3586228.
- NAD + (S)-Hydroxyoctanoyl-CoA ⇌ H+ + NADH + 3-Oxooctanoyl-CoA in the cytosol. (S)-Hydroxyoctanoyl-CoA:NAD+ oxidoreductase (EC 1.1.1.35), encoded by NZ_CP016211_1_11580693_11578555 or NZ_CP016211_1_3588381_3586222.
- H+ + NADPH + 3-Oxooctanoyl-CoA ⇌ NADP + (R)-Hydroxyoctanoyl-CoA in the cytosol. (3R)-3-Hydroxyacyl-CoA:NADP+ oxidoreductase (EC 1.1.1.36), encoded by NZ_CP016211_1_11580720_11578555 or NZ_CP016211_1_3588339_3586228.
- NAD + 3alpha,7alpha,24-Trihydroxy-5beta-cholestanoyl-CoA ⇌ H+ + NADH + 3alpha,7alpha-Dihydroxy-5beta-24-oxocholestanoyl-CoA in the cytosol. 3alpha,7alpha,24-trihydroxy-5beta-cholestanoyl-CoA:NAD+ oxidoreductase (EC 1.1.1.35), encoded by NZ_CP016211_1_11580693_11578555 or NZ_CP016211_1_3588381_3586222.
- NAD + 3alpha,7alpha,12alpha,24-Tetrahydroxy-5beta-cholestanoyl-CoA ⇌ H+ + NADH + 3alpha,7alpha,12alpha-Trihydroxy-5beta-24-oxocholestanoyl-CoA in the cytosol. 3alpha,7alpha,12alpha,24-tetrahydroxy-5beta-cholestanoyl-CoA:NAD+ oxidoreductase (EC 1.1.1.35), encoded by NZ_CP016211_1_11580693_11578555 or NZ_CP016211_1_3588381_3586222.
- NAD + (24R,25R)-3alpha,7alpha,12alpha,24-Tetrahydroxy-5beta-cholestan-26- oyl-CoA ⇌ H+ + NADH + 3alpha,7alpha,12alpha-Trihydroxy-5beta-24-oxocholestanoyl-CoA in the cytosol. 3alpha,7alpha,12alpha,24-tetrahydroxy-5beta-cholestanoyl-CoA:NAD+ oxidoreductase (EC 1.1.1.35), encoded by NZ_CP016211_1_11580693_11578555 or NZ_CP016211_1_3588381_3586222.
- NAD + (Hydroxymethylphenyl)succinyl-CoA ⇌ H+ + NADH + Benzoylsuccinyl-CoA in the cytosol. (3S)-3-Hydroxyacyl-CoA:NAD+ oxidoreductase (EC 1.1.1.35), encoded by NZ_CP016211_1_11580693_11578555 or NZ_CP016211_1_3588381_3586222.
- H+ + NADH + 3-Oxoadipyl-CoA → NAD + (3S)-3-Hydroxyadipyl-CoA in the cytosol. (S)-3-hydroxyacyl-CoA:NAD+ oxidoreductase (EC 1.1.1.35), encoded by NZ_CP016211_1_11580693_11578555 or NZ_CP016211_1_3588381_3586222.
- NAD + (S)-3-Hydroxyacyl-CoA ⇌ H+ + NADH + 3-Oxoacyl-CoA in the cytosol. (3S)-3-Hydroxyacyl-CoA:NAD+ oxidoreductase (EC 1.1.1.35), encoded by NZ_CP016211_1_11580693_11578555 or NZ_CP016211_1_3588381_3586222.
- NADP + (R)-3-Hydroxyacyl-CoA ⇌ H+ + NADPH + 3-Oxoacyl-CoA in the cytosol. (3R)-3-Hydroxyacyl-CoA:NADP+ oxidoreductase (EC 1.1.1.36), encoded by NZ_CP016211_1_11580720_11578555 or NZ_CP016211_1_3588339_3586228.
- H+ + NADH + 3-Oxotetradecanoyl-CoA → NAD + (S)-3-Hydroxytetradecanoyl-CoA in the cytosol. (S)-3-Hydroxytetradecanoyl-CoA:NAD+ oxidoreductase (EC 1.1.1.35), encoded by NZ_CP016211_1_11580693_11578555 or NZ_CP016211_1_3588381_3586222.
- NAD + 3-Hydroxy-OPC8-CoA ⇌ H+ + NADH + 3-Oxo-OPC8-CoA in the cytosol. rxn07680 (EC 1.1.1.35), encoded by NZ_CP016211_1_11580693_11578555 or NZ_CP016211_1_3588381_3586222.
- NAD + 3-Hydroxy-OPC6-CoA ⇌ H+ + NADH + 3-Oxo-OPC6-CoA in the cytosol. rxn07684 (EC 1.1.1.35), encoded by NZ_CP016211_1_11580693_11578555 or NZ_CP016211_1_3588381_3586222.
- NAD + 3-Hydroxy-OPC4-CoA ⇌ H+ + NADH + 3-Oxo-OPC4-CoA in the cytosol. rxn07688 (EC 1.1.1.35), encoded by NZ_CP016211_1_11580693_11578555 or NZ_CP016211_1_3588381_3586222.
- NAD + 3-Hydroxy-5-methylhex-4-enoyl-CoA ⇌ H+ + NADH + 5-Methyl-3-oxo-4-hexenoyl-CoA in the cytosol. 3-hydroxy-5-methylhex-4-enoyl-CoA:NAD+ oxidoreductase (EC 1.1.1.35), encoded by NZ_CP016211_1_11580693_11578555 or NZ_CP016211_1_3588381_3586222.
- NAD + (S)-3-Hydroxyoctadecanoyl-CoA → H+ + NADH + 3-Oxostearoyl-CoA in the cytosol. 3-hydroxyacyl-CoA dehydrogenase (3-oxooctadecanoyl-CoA) (EC 1.1.1.35), encoded by NZ_CP016211_1_11580693_11578555 or NZ_CP016211_1_3588381_3586222.
- H+ + NADPH + 3-Oxotetradecanoyl-CoA ⇌ NADP + (R)-3-hydroxytetradecanoyl-coa in the cytosol. (3R)-3-Hydroxyacyl-CoA:NADP+ oxidoreductase (EC 1.1.1.36), encoded by NZ_CP016211_1_11580720_11578555 or NZ_CP016211_1_3588339_3586228.
- NAD + (2R)-3-hydroxy-2-methylpropanoate ⇌ H+ + NADH + (2S)-2-methyl-3-oxopropanoate in the cytosol. 3-Hydroxy-2-methylpropanoate:NAD+ oxidoreductase (EC 1.1.1.35), encoded by NZ_CP016211_1_11580693_11578555 or NZ_CP016211_1_3588381_3586222.

Genes: NZ_CP016211_1_11582027_11580825, NZ_CP016211_1_11746248_11747453, NZ_CP016211_1_11976313_11975165, NZ_CP016211_1_12117659_12118888, NZ_CP016211_1_13986125_13987357, NZ_CP016211_1_3589610_3588408, NZ_CP016211_1_3790429_3789248, NZ_CP016211_1_11582027_11580759, NZ_CP016211_1_11746263_11747450, NZ_CP016211_1_11580693_11578555, NZ_CP016211_1_3588381_3586222, NZ_CP016211_1_11580720_11578555, NZ_CP016211_1_3588339_3586228, NZ_CP016211_1_12355973_12355128